One subsystem of Gut microbiome atlas model msp_1296c, a genome-scale metabolic model of unclassified Ruminococcaceae (metagenomic species pangenome msp_1296c): 155 reactions.
The model file names no subsystems; reactions are grouped by the subsystem or pathway that their identifiers have in BiGG, VMH, KEGG or MetaCyc, so a group may be only a fragment of its pathway.

1. t_Cl
   Cl- [boundary] ⇌ Cl- [cytosol]

2. t_Sulfate
   Sulfate [boundary] ⇌ Sulfate [cytosol]

3. t_Cu2+
   Cu2+ [boundary] ⇌ Cu2+ [cytosol]

4. t_Mg
   Mg [boundary] ⇌ Mg [cytosol]

5. t_Ca2+
   Ca2+ [boundary] ⇌ Ca2+ [cytosol]

6. t_NH3
   NH3 [boundary] ⇌ NH3 [cytosol]

7. t_H2O
   H2O [boundary] ⇌ H2O [cytosol]

8. t_Biomass
   Biomass [boundary] ⇌ Biomass [cytosol]

9. t_Butyrate
   Butyrate [boundary] ⇌ Butyrate [cytosol]

10. t_D-Lactate
   D-Lactate [boundary] ⇌ D-Lactate [cytosol]

11. t_Ethanol
   Ethanol [boundary] ⇌ Ethanol [cytosol]

12. t_Formate
   Formate [boundary] ⇌ Formate [cytosol]

13. t_L-Lactate
   L-Lactate [boundary] ⇌ L-Lactate [cytosol]

14. t_Nitrite
   Nitrite [boundary] ⇌ Nitrite [cytosol]

15. t_Phosphate
   Phosphate [boundary] ⇌ Phosphate [cytosol]

16. t_Propionate
   Propionate [boundary] ⇌ Propionate [cytosol]

17. t_O2
   O2 [boundary] ⇌ O2 [cytosol]

18. t_D-Glucose
   D-Glucose [boundary] ⇌ D-Glucose [cytosol]

19. t_CO2
   CO2 [boundary] ⇌ CO2 [cytosol]

20. t_Acetate
   Acetate [boundary] ⇌ Acetate [cytosol]

21. t_Succinate
   Succinate [boundary] ⇌ Succinate [cytosol]

22. t_H2S
   H2S [boundary] ⇌ H2S [cytosol]

23. t_Fe2
   Fe2+ [boundary] ⇌ Fe2+ [cytosol]

24. t_fe3
   fe3 [boundary] ⇌ fe3 [cytosol]

25. t_Acetaldehyde
   Acetaldehyde [boundary] ⇌ Acetaldehyde [cytosol]

26. t_Adenosine
   Adenosine [boundary] ⇌ Adenosine [cytosol]

27. t_AMP
   AMP [boundary] ⇌ AMP [cytosol]

28. t_Amylotriose
   Amylotriose [boundary] ⇌ Amylotriose [cytosol]

29. t_BIOT
   BIOT [boundary] ⇌ BIOT [cytosol]

30. t_Cytidine
   Cytidine [boundary] ⇌ Cytidine [cytosol]

31. t_Cytosine
   Cytosine [boundary] ⇌ Cytosine [cytosol]

32. t_DAlanine
   D-Alanine [boundary] ⇌ D-Alanine [cytosol]

33. t_Deoxyadenosine
   Deoxyadenosine [boundary] ⇌ Deoxyadenosine [cytosol]

34. t_Deoxycytidine
   Deoxycytidine [boundary] ⇌ Deoxycytidine [cytosol]

35. t_Deoxyguanosine
   Deoxyguanosine [boundary] ⇌ Deoxyguanosine [cytosol]

36. t_Deoxyinosine
   Deoxyinosine [boundary] ⇌ Deoxyinosine [cytosol]

37. t_Deoxyuridine
   Deoxyuridine [boundary] ⇌ Deoxyuridine [cytosol]

38. t_DRibose
   D-Ribose [boundary] ⇌ D-Ribose [cytosol]

39. t_Glycerol
   Glycerol [boundary] ⇌ Glycerol [cytosol]

40. t_GSH
   GSH [boundary] ⇌ GSH [cytosol]

41. t_Guanine
   Guanine [boundary] ⇌ Guanine [cytosol]

42. t_H2S2O3
   H2S2O3 [boundary] ⇌ H2S2O3 [cytosol]

43. t_Heme
   Heme [boundary] ⇌ Heme [cytosol]

44. t_Homocysteine
   Homocysteine [boundary] ⇌ Homocysteine [cytosol]

45. t_HYXN
   HYXN [boundary] ⇌ HYXN [cytosol]

46. t_Inosine
   Inosine [boundary] ⇌ Inosine [cytosol]

47. t_LACT
   LACT [boundary] ⇌ LACT [cytosol]

48. t_LAlanine
   L-Alanine [boundary] ⇌ L-Alanine [cytosol]

49. t_LArabinose
   L-Arabinose [boundary] ⇌ L-Arabinose [cytosol]

50. t_LArginine
   L-Arginine [boundary] ⇌ L-Arginine [cytosol]

51. t_LAsparagine
   L-Asparagine [boundary] ⇌ L-Asparagine [cytosol]

52. t_LAspartate
   L-Aspartate [boundary] ⇌ L-Aspartate [cytosol]

53. t_LCysteine
   L-Cysteine [boundary] ⇌ L-Cysteine [cytosol]

54. t_LGlutamate
   L-Glutamate [boundary] ⇌ L-Glutamate [cytosol]

55. t_LGlutamine
   L-Glutamine [boundary] ⇌ L-Glutamine [cytosol]

56. t_LHistidine
   L-Histidine [boundary] ⇌ L-Histidine [cytosol]

57. t_LInositol
   L-Inositol [boundary] ⇌ L-Inositol [cytosol]

58. t_LIsoleucine
   L-Isoleucine [boundary] ⇌ L-Isoleucine [cytosol]

59. t_LLeucine
   L-Leucine [boundary] ⇌ L-Leucine [cytosol]

60. t_LLysine
   L-Lysine [boundary] ⇌ L-Lysine [cytosol]

61. t_LMethionine
   L-Methionine [boundary] ⇌ L-Methionine [cytosol]

62. t_LPhenylalanine
   L-Phenylalanine [boundary] ⇌ L-Phenylalanine [cytosol]

63. t_LThreonine
   L-Threonine [boundary] ⇌ L-Threonine [cytosol]

64. t_LTryptophan
   L-Tryptophan [boundary] ⇌ L-Tryptophan [cytosol]

65. t_LTyrosine
   L-Tyrosine [boundary] ⇌ L-Tyrosine [cytosol]

66. t_LValine
   L-Valine [boundary] ⇌ L-Valine [cytosol]

67. t_Maltose
   Maltose [boundary] ⇌ Maltose [cytosol]

68. t_Niacin
   Niacin [boundary] ⇌ Niacin [cytosol]

69. t_Ornithine
   Ornithine [boundary] ⇌ Ornithine [cytosol]

70. t_PPi
   PPi [boundary] ⇌ PPi [cytosol]

71. t_XAN
   XAN [boundary] ⇌ XAN [cytosol]

72. t_(R)3Hydroxybutanoate
   (R)-3-Hydroxybutanoate [boundary] ⇌ (R)-3-Hydroxybutanoate [cytosol]

73. t_5Deoxyadenosine
   5'-Deoxyadenosine [boundary] ⇌ 5'-Deoxyadenosine [cytosol]

74. t_Acetoacetate
   Acetoacetate [boundary] ⇌ Acetoacetate [cytosol]

75. t_Calomide
   Calomide [boundary] ⇌ Calomide [cytosol]

76. t_Carnosine
   Carnosine [boundary] ⇌ Carnosine [cytosol]

77. t_CysGly
   Cys-Gly [boundary] ⇌ Cys-Gly [cytosol]

78. t_Dulcose
   Dulcose [boundary] ⇌ Dulcose [cytosol]

79. t_Glycine
   Glycine [boundary] ⇌ Glycine [cytosol]

80. t_Glycolaldehyde
   Glycolaldehyde [boundary] ⇌ Glycolaldehyde [cytosol]

81. t_LProline
   L-Proline [boundary] ⇌ L-Proline [cytosol]

82. t_Maltohexaose
   Maltohexaose [boundary] ⇌ Maltohexaose [cytosol]

83. t_Methanol
   Methanol [boundary] ⇌ Methanol [cytosol]

84. t_NAcetylDglucosamine
   N-Acetyl-D-glucosamine [boundary] ⇌ N-Acetyl-D-glucosamine [cytosol]

85. t_Putrescine
   Putrescine [boundary] ⇌ Putrescine [cytosol]

86. t_Pyridoxal
   Pyridoxal [boundary] ⇌ Pyridoxal [cytosol]

87. t_Riboflavin
   Riboflavin [boundary] ⇌ Riboflavin [cytosol]

88. t_Sorbitol
   Sorbitol [boundary] ⇌ Sorbitol [cytosol]

89. t_Spermidine
   Spermidine [boundary] ⇌ Spermidine [cytosol]

90. t_Sucrose
   Sucrose [boundary] ⇌ Sucrose [cytosol]

91. t_Thiamin
   Thiamin [boundary] ⇌ Thiamin [cytosol]

92. t_Thymidine
   Thymidine [boundary] ⇌ Thymidine [cytosol]

93. t_Thyminose
   Thyminose [boundary] ⇌ Thyminose [cytosol]

94. t_TRHL
   TRHL [boundary] ⇌ TRHL [cytosol]

95. t_Uracil
   Uracil [boundary] ⇌ Uracil [cytosol]

96. t_Uridine
   Uridine [boundary] ⇌ Uridine [cytosol]

97. t_Mn2+
   Mn2+ [boundary] ⇌ Mn2+ [cytosol]

98. t_Fumarate
   Fumarate [boundary] ⇌ Fumarate [cytosol]

99. t_Oxidized glutathione
   Oxidized glutathione [boundary] ⇌ Oxidized glutathione [cytosol]

100. t_Adenine
   Adenine [boundary] ⇌ Adenine [cytosol]

101. t_Nicotinamide
   Nicotinamide [boundary] ⇌ Nicotinamide [cytosol]

102. t_4-Hydroxybenzoate
   4-Hydroxybenzoate [boundary] ⇌ 4-Hydroxybenzoate [cytosol]

103. t_Co2+
   Co2+ [boundary] ⇌ Co2+ [cytosol]

104. t_D-Glutamate
   D-Glutamate [boundary] ⇌ D-Glutamate [cytosol]

105. t_Nitrate
   Nitrate [boundary] ⇌ Nitrate [cytosol]

106. t_Chorismate
   Chorismate [boundary] ⇌ Chorismate [cytosol]

107. t_Folate
   Folate [boundary] ⇌ Folate [cytosol]

108. t_N-Acetyl-D-mannosamine
   N-Acetyl-D-mannosamine [boundary] ⇌ N-Acetyl-D-mannosamine [cytosol]

109. t_Siroheme
   Siroheme [boundary] ⇌ Siroheme [cytosol]

110. t_Menaquinone 7
   Menaquinone 7 [boundary] ⇌ Menaquinone 7 [cytosol]

111. NADH dehydrogenase (menaquinone-7 & 4 protons), EC 1.6.5.3
   NADH [cytosol] + 5 H+ [cytosol] + Menaquinone 7 [cytosol] → NAD [cytosol] + mql7 [cytosol] + 4 H+ [extracellularC]

112. NADH dehydrogenase (Menaquinone 7 & 2 protons)
   NADH [cytosol] + 3 H+ [cytosol] + Menaquinone 7 [cytosol] → NAD [cytosol] + mql7 [cytosol] + 2 H+ [extracellularC]

113. t_2-Demethylmenaquinone 8
   2-Demethylmenaquinone 8 [boundary] ⇌ 2-Demethylmenaquinone 8 [cytosol]

114. NADH dehydrogenase (demethylmenaquinone-8 & 3 protons) (periplasm), EC 1.6.5.3
   NADH [cytosol] + 2-Demethylmenaquinone 8 [cytosol] + H+ [extracellularC] → NAD [cytosol] + 2-Demethylmenaquinol 8 [cytosol]

115. NADH dehydrogenase (demethylmenaquinone-8 & 2.8 protons), EC 1.6.5.3
   NADH [cytosol] + 3.8 H+ [cytosol] + 2-Demethylmenaquinone 8 [cytosol] → NAD [cytosol] + 2-Demethylmenaquinol 8 [cytosol] + 2.8 H+ [extracellularC]

116. t_Menaquinone 8
   Menaquinone 8 [boundary] ⇌ Menaquinone 8 [cytosol]

117. NADH dehydrogenase (menaquinone-8 & 3 protons) (periplasm), EC 1.6.5.3
   NADH [cytosol] + 4 H+ [cytosol] + Menaquinone 8 [cytosol] → NAD [cytosol] + Menaquinol 8 [cytosol] + 3 H+ [extracellularC]

118. NADH dehydrogenase (menaquinone-8 & 2 protons), EC 1.6.5.3
   NADH [cytosol] + 3 H+ [cytosol] + Menaquinone 8 [cytosol] → NAD [cytosol] + Menaquinol 8 [cytosol] + 2 H+ [extracellularC]

119. t_Ubiquinone-8
   Ubiquinone-8 [boundary] ⇌ Ubiquinone-8 [cytosol]

120. t_2-Oxobutyrate
   2-Oxobutyrate [boundary] ⇌ 2-Oxobutyrate [cytosol]

121. t_3MOP
   3MOP [boundary] ⇌ 3MOP [cytosol]

122. t_ABEE
   ABEE [boundary] ⇌ ABEE [cytosol]

123. t_Neu5Ac
   Neu5Ac [boundary] ⇌ Neu5Ac [cytosol]

124. t_Glycerol-3-phosphate
   Glycerol-3-phosphate [boundary] ⇌ Glycerol-3-phosphate [cytosol]

125. t_H+
   H+ [boundary] ⇌ H+ [cytosol]

126. t_indol
   indol [boundary] ⇌ indol [cytosol]

127. t_Nicotinamide ribonucleotide
   Nicotinamide ribonucleotide [boundary] ⇌ Nicotinamide ribonucleotide [cytosol]

128. t_PAN
   PAN [boundary] ⇌ PAN [cytosol]

129. t_Pyridoxal phosphate
   Pyridoxal phosphate [boundary] ⇌ Pyridoxal phosphate [cytosol]

130. t_Zn2+
   Zn2+ [boundary] ⇌ Zn2+ [cytosol]

131. t_1,2-Diacyl-sn-glycerol dioctadecanoyl
   1,2-Diacyl-sn-glycerol dioctadecanoyl [boundary] ⇌ 1,2-Diacyl-sn-glycerol dioctadecanoyl [cytosol]

132. t_meso-2,6-Diaminopimelate
   meso-2,6-Diaminopimelate [boundary] ⇌ meso-2,6-Diaminopimelate [cytosol]

133. t_L-Serine
   L-Serine [boundary] ⇌ L-Serine [cytosol]

134. t_D-Fructose
   D-Fructose [boundary] ⇌ D-Fructose [cytosol]

135. t_D-Mannose
   D-Mannose [boundary] ⇌ D-Mannose [cytosol]

136. t_Cholesterol
   Cholesterol [boundary] ⇌ Cholesterol [cytosol]

137. t_Oxalate
   Oxalate [boundary] ⇌ Oxalate [cytosol]

138. t_D-Mannitol
   D-Mannitol [boundary] ⇌ D-Mannitol [cytosol]

139. t_beta D-Galactose
   beta D-Galactose [boundary] ⇌ beta D-Galactose [cytosol]

140. t_L-Fucose
   L-Fucose [boundary] ⇌ L-Fucose [cytosol]

141. t_Arabinan
   Arabinan [boundary] ⇌ Arabinan [cytosol]

142. t_Starch
   Starch [boundary] ⇌ Starch [cytosol]

143. t_octanoate
   octanoate [boundary] ⇌ octanoate [cytosol]

144. t_Melibiose
   Melibiose [boundary] ⇌ Melibiose [cytosol]

145. t_Amylose
   Amylose [boundary] ⇌ Amylose [cytosol]

146. t_Raffinose_Melitose
   Melitose [boundary] ⇌ Melitose [cytosol]

147. t_Isovaleric_acid
   Isovaleric acid [boundary] ⇌ Isovaleric acid [cytosol]

148. t_H2O2
   H2O2 [boundary] ⇌ H2O2 [cytosol]

149. t_Nitric_oxide
   NO [boundary] ⇌ NO [cytosol]

150. NADH dehydrogenase (ubiquinone-8 & 3 protons) (periplasm), EC 1.6.5.3
   NADH [cytosol] + 4 H+ [cytosol] + Ubiquinone-8 [cytosol] → NAD [cytosol] + Ubiquinol-8 [cytosol] + 3 H+ [extracellularC]

151. NADH:ubiquinone oxidoreductase, EC 1.6.5.3, 1.6.99.3
   QH2 [cytosol] → Q [cytosol] + 2 H+ [extracellularC]

152. NADH dehydrogenase (ubiquinone-8 & 4 protons), EC 1.6.5.3
   NADH [cytosol] + 5 H+ [cytosol] + Ubiquinone-8 [cytosol] → NAD [cytosol] + Ubiquinol-8 [cytosol] + 4 H+ [extracellularC]

153. NADH dehydrogenase (methylmenaquinone-7 & 4 protons), EC 1.6.5.3
   NADH [cytosol] + 5 H+ [cytosol] + methylmenaquinone 7 [cytosol] → NAD [cytosol] + methymenaquinol 7 [cytosol] + 4 H+ [extracellularC]

154. NADH dehydrogenase (ubiquinone-8 & 3.5 protons), EC 1.6.5.3
   NADH [cytosol] + 4.5 H+ [cytosol] + Ubiquinone-8 [cytosol] → NAD [cytosol] + Ubiquinol-8 [cytosol] + 3.5 H+ [extracellularC]

155. t_Sulfite
   Sulfite [boundary] ⇌ Sulfite [cytosol]

Subsystem: Transport